Exchange and demand reactions in Pseudactinobacillus ducreyi
Subsystem of 730.57 (emmamglass/PATHGENN), a genome-scale metabolic model of Pseudactinobacillus ducreyi. It holds 51 reactions.

Boundary reactions, extracellular, both ways: Adenosine; L-Histidine; Mn2+; Deoxycytidine; Ca2+; Fe2+; Nitrate; Nicotinamide; Mg; Cl-; PAN; L-Proline; Phosphate; Trithionate; Thiamin; L-Leucine; L-Tyrosine; L-Alanine; Oxaloacetate; L-Methionine; Co2+; Pyridoxol; L-Cysteine; L-Threonine; BIOT; Sulfate; Na+; K+; Folate; L-Phenylalanine; L-Tryptophan; D-Fructose; Citrulline; Riboflavin; Citrate; L-Glutamate; L-Valine; H2O; H+; Menaquinol 8; Nitrite; L-Arginine; L-Asparagine; L-Aspartate; L-Glutamine; Glycine; L-Isoleucine; L-Lysine; L-Serine; D-Glucose.
Boundary reactions, cytosol, leaves the system: Biomass.